Pyridoxine 5'-phosphate biosynthesis in Mesorhizobium neociceri

Class: Cofactor biosynthesis. Proteins placed by automatic annotation (unreviewed entries).

Sub-pathway: pyridoxine 5'-phosphate from D-erythrose 4-phosphate
Step 4 of 5: 4-hydroxythreonine-4-phosphate dehydrogenase (EC 1.1.1.262). Genes: pdxA (H0241_18250, A0A838B948)
  4-(phosphooxy)-L-threonine + NAD(+) = 3-amino-2-oxopropyl phosphate + CO2 + NADH [RHEA:32275]
Step 5 of 5: pyridoxine 5'-phosphate synthase (EC 2.6.99.2). Genes: pdxJ (H0241_02505, A0A838AZ47)
  3-amino-2-oxopropyl phosphate + 1-deoxy-D-xylulose 5-phosphate = pyridoxine 5'-phosphate + phosphate + 2 H2O + H(+) [RHEA:15265]
